Ascorbate and aldarate metabolism in Nocardia blacklockiae
Subsystem of 480036.3 (emmamglass/ProbioticsAndWomensHealth), a genome-scale metabolic model of Nocardia blacklockiae. It holds 6 reactions and 12 genes.
The model file names no subsystems; reactions are grouped by the subsystem or pathway that their identifiers have in BiGG, VMH, KEGG or MetaCyc, so a group may be only a fragment of its pathway.
The model names genes by KEGG entries, such as gim:F1728_26430. These are probably homologs, not this organism's own genes.

1. L-Gulono-1,4-lactone lactonohydrolase (rxn32924_c), EC 3.1.1.17, 3.1.1.25
   L-Gulonolactone + H2O ⇌ Gulonate + H+  (cytosol)
   Genes: gim:F1728_26430 or psl:Psta_4204 or god:GKZ92_14360

2. L-Gulono-1,4-Lactone:Oxygen 2-Oxidoreductase (rxn02279_c), EC 1.1.3.8
   O2 + L-Gulonolactone → L-xylo-Hexulonolactone + H2O2  (cytosol)
   Genes: riv:Riv7116_6302

3. rxn00449 (rxn00449_c), EC 1.1.3.8
   L-Ascorbate + H+ ⇌ L-xylo-Hexulonolactone  (cytosol)
   Genes: riv:Riv7116_6302

4. D-Glucuronolactone:NAD+ oxidoreductase (rxn02122_c), EC 1.2.1.3
   Glucurone + 2 H2O + NAD ⇌ D-Glucarate + NADH + 3 H+  (cytosol)
   Genes: ntp:CRH09_06500 or nsl:BOX37_18225 or nno:NONO_c42850 or nno:NONO_c20240 or mgo:AFA91_08340

5. L-ascorbate 6-phosphate lactonase (rxn07492_c), EC 3.1.1.-
   L-Ascorbate 6-phosphate + H2O ⇌ 3-keto-L-gulonate-6-phosphate  (cytosol)
   Genes: pbor:BSF38_01738 or saci:Sinac_5692

6. L-Galactose:Nad+ 1-Oxidoreductase (rxn07490_c), EC 1.1.1.122, 1.1.1.316
   L-Galactose + NAD ⇌ L-Galactono-1,4-lactone + NADH + H+  (cytosol)
   Genes: bri:FDF13_08190